terminal O-glycans residues modification (via type 2 precursor disaccharide) in Scytosiphon promiscuus
Subsystem of 16bestgem Scytosiphon promiscuus MALE, a genome-scale metabolic model of Scytosiphon promiscuus. It holds 3 reactions and 1 gene.

1. GalT
   UDP-α-D-galactose + an N-acetyl-β-D-glucosaminyl-R → a type 2 histo-blood group antigen precursor disaccharide + H+ + UDP  (cytosol)
   Genes: S_promiscuus_M_contig1_547_1

2. RXN-15276
   UDP-α-D-galactose + an N-acetyl-β-D-glucosaminyl-(1,3)-β-D-galactosyl-(1,4)-N-acetyl-β-D-glucosaminyl-R → an i antigen + H+ + UDP  (cytosol)
   Genes: S_promiscuus_M_contig1_547_1

3. RXN-15278
   UDP-α-D-galactose + a β-D-Gal-(1→4)-β-D-GlcNAc-(1→3)-[β-D-GlcNAc-(1→6)]-β-D-Gal-(1→4)-β-D-GlcNAc-R → an I antigen + H+ + UDP  (cytosol)
   Genes: S_promiscuus_M_contig1_547_1